Menaquinone biosynthesis in Paracoccus zhejiangensis

Class: Quinol/quinone metabolism. Proteins placed by automatic annotation (unreviewed entries).

Sub-pathway: menaquinol from 1,4-dihydroxy-2-naphthoate
Step 2 of 2: demethylmenaquinone methyltransferase (EC 2.1.1.163); 2-methoxy-6-polyprenyl-1,4-benzoquinol methylase (EC 2.1.1.201). Genes: ubiE (CX676_11835, A0A2H5F452)
  a 2-demethylmenaquinol + S-adenosyl-L-methionine = a menaquinol + S-adenosyl-L-homocysteine + H(+) [RHEA:42640]
  a 2-methoxy-6-(all-trans-polyprenyl)benzene-1,4-diol + S-adenosyl-L-methionine = a 5-methoxy-2-methyl-3-(all-trans-polyprenyl)benzene-1,4-diol + S-adenosyl-L-homocysteine + H(+) [RHEA:28286]
